TRNA-queuosine biosynthesis in Gluconobacter morbifer G707

Class: tRNA modification. Proteins placed by automatic annotation (unreviewed entries).

Member: preQ1 synthase (EC 1.7.1.13). Genes: queF (GMO_00860, G6XF21)
  7-aminomethyl-7-carbaguanine + 2 NADP(+) = 7-cyano-7-carbaguanine + 2 NADPH + 3 H(+) [RHEA:13409]
Member: tRNA-guanosine(34) preQ1 transglycosylase (EC 2.4.2.29). Genes: tgt (GMO_27680, G6XMQ0)
  7-aminomethyl-7-carbaguanine + guanosine(34) in tRNA = 7-aminomethyl-7-carbaguanosine(34) in tRNA + guanine [RHEA:24104]
Member: S-adenosylmethionine:tRNA ribosyltransferase-isomerase (EC 2.4.99.17). Genes: queA (GMO_27670, G6XMP9)
  7-aminomethyl-7-carbaguanosine(34) in tRNA + S-adenosyl-L-methionine = epoxyqueuosine(34) in tRNA + adenine + L-methionine + 2 H(+) [RHEA:32155]
Member: epoxyqueuosine reductase (EC 1.17.99.6). Genes: queG (GMO_27740, G6XMQ6)
  epoxyqueuosine(34) in tRNA + AH2 = queuosine(34) in tRNA + A + H2O [RHEA:32159]
